Organism: Brochothrix campestris FSL F6-1037. Proteins placed by automatic annotation (unreviewed entries).

Sub-pathway: malonyl-CoA from acetyl-CoA
Step 1 of 1: biotin carboxylase (EC 6.3.4.14). Genes: BCAMP_04597 (W7D5S5)
  N(6)-biotinyl-L-lysyl-[protein] + hydrogencarbonate + ATP = N(6)-carboxybiotinyl-L-lysyl-[protein] + ADP + phosphate + H(+) [RHEA:13501]
Step 1 of 1: acetyl-CoA carboxytransferase (EC 2.1.3.15). Genes: accA (BCAMP_05309, W7CTX2), accD (BCAMP_05314, W7D505)
  N(6)-carboxybiotinyl-L-lysyl-[protein] + acetyl-CoA = N(6)-biotinyl-L-lysyl-[protein] + malonyl-CoA [RHEA:54728]

Pathway: malonyl-CoA biosynthesis (lipid metabolism) in Brochothrix campestris FSL F6-1037.
